Nucleotide salvage pathway in Prevotella denticola CRIS 18C A
Subsystem of AGORA2 Prevotella denticola CRIS 18C A, a genome-scale metabolic model of Prevotella denticola CRIS 18C A, version 2.01. It holds 4 reactions and 5 genes.
Reactions are grouped by the subsystem they have in other AGORA2 strains.

- Adenine + 5-Phospho-alpha-D-ribose 1-diphosphate => AMP + Diphosphate in the cytoplasm. Adenine Phosphoribosyltransferase (EC 2.4.2.7, 2.4.2.8), encoded by HMPREF9303_RS09265 or ACZ5GZ_RS00695.
- Guanine + 5-Phospho-alpha-D-ribose 1-diphosphate => GMP + Diphosphate in the cytoplasm. Guanine Phosphoribosyltransferase (EC 2.4.2.22, 2.4.2.7, 2.4.2.8), encoded by HMPREF9303_RS00840.
- Hypoxanthine + 5-Phospho-alpha-D-ribose 1-diphosphate => IMP + Diphosphate in the cytoplasm. Hypoxanthine Phosphoribosyltransferase (Hypoxanthine) (EC 2.4.2.8), encoded by HMPREF9303_RS00840.
- 5-Phospho-alpha-D-ribose 1-diphosphate + uracil => Diphosphate + UMP in the cytoplasm. uracil phosphoribosyltransferase (EC 2.4.2.9), encoded by unknown gene and (WP_004354026.1 or HMPREF9303_RS08770).

Genes: HMPREF9303_RS09265, ACZ5GZ_RS00695, HMPREF9303_RS00840, WP_004354026.1, HMPREF9303_RS08770